Pentose phosphate pathway in Pseudomonas fildesensis

Class: Carbohydrate degradation. Proteins placed by automatic annotation (unreviewed entries).

Sub-pathway: D-ribose 5-phosphate from D-ribulose 5-phosphate (non-oxidative stage)
Step 1 of 1: ribose-5-phosphate isomerase (EC 5.3.1.6). Genes: rpiA (ACR52_22935, A0A0J8FYE9)
  aldehydo-D-ribose 5-phosphate = D-ribulose 5-phosphate [RHEA:14657]

Sub-pathway: D-glyceraldehyde 3-phosphate and beta-D-fructose 6-phosphate from D-ribose 5-phosphate and D-xylulose 5-phosphate (non-oxidative stage)
Step 2 of 3: transaldolase (EC 2.2.1.2). Genes: tal (ACR52_21080, A0A0J8FTH8), tal (ACR52_19825, A0A0J8FTQ3)
  D-sedoheptulose 7-phosphate + D-glyceraldehyde 3-phosphate = D-erythrose 4-phosphate + beta-D-fructose 6-phosphate [RHEA:17053]

Sub-pathway: D-ribulose 5-phosphate from D-glucose 6-phosphate (oxidative stage)
Step 1 of 3: glucose-6-phosphate dehydrogenase (NADP(+)) (EC 1.1.1.49); glucose-6-phosphate dehydrogenase [NAD(P)(+)] (EC 1.1.1.363). Genes: zwf (ACR52_19165, A0A0J8FZU1), zwf (ACR52_17450, A0A0J8FZV3)
  D-glucose 6-phosphate + NADP(+) = 6-phospho-D-glucono-1,5-lactone + NADPH + H(+) [RHEA:15841]
Step 2 of 3: 6-phosphogluconolactonase (EC 3.1.1.31). Genes: pgl (ACR52_17445, A0A0J8FUM1)
  6-phospho-D-glucono-1,5-lactone + H2O = 6-phospho-D-gluconate + H(+) [RHEA:12556]

Not placed at a step:
Other members. Genes: ACR52_19160 (A0A0J8G0Q4)
